Hopanoid biosynthesis in Methyloglobulus morosus KoM1

Class: Secondary metabolite biosynthesis. Proteins placed by automatic annotation (unreviewed entries).

Other members. Genes: shc (MGMO_37c00090, V5C8M3), shc (MGMO_153c00070, V5DL20)
